Methylerythritol phosphate pathway

Organism: Pisum sativum
Source: Plant Reactome R-PSA-1119464; GO: isopentenyl diphosphate biosynthetic process, methylerythritol phosphate pathway (GO:0019288)

Inferred computationally, by protein orthology, from the curated rice pathway; names of forms and residue numbers follow that pathway's proteins.

Parent pathway: Cofactor biosyntheses

Steps, following the curated links (steps without a link are placed after those that make their inputs):

1. 1-deoxy-D-xylulose-5-phosphate synthase
GA3P + PYR -> 1-deoxy-D-xylulose 5-phosphate + CO2
Takes place in: plastid stroma
Enzyme or catalyst: 1-deoxy-D-xylulose-5-phosphate synthase, 1-deoxy-D-xylulose-5-phosphate synthase activity (EC 2.2.1.7)
Where:
  GA3P = D-glyceraldehyde 3-phosphate(2-)
  PYR = pyruvate
  1-deoxy-D-xylulose-5-phosphate synthase = any of Homologues of transketolase (LOC_OS05G33840.1), Psat5g027320
  Homologues of transketolase (LOC_OS05G33840.1) = any of Psat4g029960, Psat1g186560, Psat1g186480

2. 2-C-methyl-D-erythritol-4-phosphate+NADP+->1-deoxy-D-xylulose 5-phosphate+NADPH
1-deoxy-D-xylulose 5-phosphate + NADPH -> 2-C-methyl-D-erythritol-4-phosphate + NADP+
Takes place in: plastid stroma
Enzyme or catalyst: Homologues of 1-deoxy-D-xylulose 5-phosphate reductoisomerase (LOC_OS01G01710.1), 1-deoxy-D-xylulose-5-phosphate reductoisomerase activity (EC 1.1.1.267)
Where:
  2-C-methyl-D-erythritol-4-phosphate = 2-C-methyl-D-erythritol 4-(dihydrogen phosphate)
  Homologues of 1-deoxy-D-xylulose 5-phosphate reductoisomerase (LOC_OS01G01710.1) = any of Psat4g058000, Psat4g204400
Follows, from another pathway: 1-deoxy-D-xylulose-5-phosphate synthase (in Pyridoxal 5'-phosphate biosynthesis)
Followed by: step 3

3. 2-C-methyl-D-erythritol 4-phosphate cytidylyltransferase
2-C-methyl-D-erythritol-4-phosphate + CTP -> 4-(cytidine 5'-diphospho)-2-C-methyl-D-erythritol + PPi
Takes place in: plastid stroma
Enzyme or catalyst: Psat0s2555g0200, 2-C-methyl-D-erythritol 4-phosphate cytidylyltransferase activity (EC 2.7.7.60)
Where:
  4-(cytidine 5'-diphospho)-2-C-methyl-D-erythritol = 4-CDP-2-C-methyl-D-erythritol
Followed by: step 4

4. 4-(cytidine 5'-diphospho)-2-C-methyl-D-erythritol kinase
4-(cytidine 5'-diphospho)-2-C-methyl-D-erythritol + ATP -> 2-phospho-4-(cytidine 5'-diphospho)-2-C-methyl-D-erythritol + ADP
Takes place in: plastid stroma
Enzyme or catalyst: Psat5g182280, 4-(cytidine 5'-diphospho)-2-C-methyl-D-erythritol kinase activity (EC 2.7.1.148)
Where:
  2-phospho-4-(cytidine 5'-diphospho)-2-C-methyl-D-erythritol = 4-CDP-2-C-methyl-D-erythritol 2-phosphate
Followed by: step 5

5. 2-C-methyl-D-erythritol 2,4-cyclodiphosphate synthase
2-phospho-4-(cytidine 5'-diphospho)-2-C-methyl-D-erythritol -> 2-C-methyl-D-erythritol-2,4-cyclodiphosphate + cytidine 5'-monophosphate
Takes place in: plastid stroma
Enzyme or catalyst: 2-C-methyl-D-erythritol 2,4-cyclodiphosphate synthase., 2-C-methyl-D-erythritol 2,4-cyclodiphosphate synthase activity (EC 4.6.1.12)
Where:
  2-C-methyl-D-erythritol-2,4-cyclodiphosphate = 2-C-methyl-D-erythritol 2,4-cyclic diphosphate
  2-C-methyl-D-erythritol 2,4-cyclodiphosphate synthase. = any of Psat2g183400, Homologues of eukaryotic aspartyl protease domain containing protein (LOC_OS07G40260.1)
  Homologues of eukaryotic aspartyl protease domain containing protein (LOC_OS07G40260.1) = any of Psat2g169520, Psat4g082960
Followed by: step 6

6. 1-hydroxy-2-methyl-2-(E)-butenyl 4-diphosphate+H2O+a protein disulfide->2-C-methyl-D-erythritol-2,4-cyclodiphosphate+a protein dithiol
2-C-methyl-D-erythritol-2,4-cyclodiphosphate + a protein dithiol -> 1-hydroxy-2-methyl-2-(E)-butenyl 4-diphosphate + a protein disulfide + H2O
Takes place in: plastid stroma
Enzyme or catalyst: Psat5g278240, oxidoreductase activity, acting on CH or CH2 groups, disulfide as acceptor (EC 1.17.4)
Where:
  a protein dithiol = protein dithiol
  1-hydroxy-2-methyl-2-(E)-butenyl 4-diphosphate = (2E)-4-hydroxy-3-methylbut-2-en-1-yl diphosphate
  a protein disulfide = protein disulfide

7. 1-hydroxy-2-methyl-2-(E)-butenyl 4-diphosphate+NAD(P)H+H+->delta3-isopentenyl-PP+NAD(P)++H2O
1-hydroxy-2-methyl-2-(E)-butenyl 4-diphosphate + NAD(P)H + H+ -> IPPP + H2O + NAD(P)+
Takes place in: plastid stroma
Enzyme or catalyst: Homologues of 4-hydroxy-3-methylbut-2-enyl diphosphate reductase (LOC_OS03G52170.1), 4-hydroxy-3-methylbut-2-enyl diphosphate reductase activity (EC 1.17.7.4)
Where:
  NAD(P)H = any of NADH, NADPH
  IPPP = isopentenyl diphosphate(3-)
  NAD(P)+ = any of NAD+, NADP+
  Homologues of 4-hydroxy-3-methylbut-2-enyl diphosphate reductase (LOC_OS03G52170.1) = any of Psat7g185320, Psat7g185200
Followed by: step 8
Leads on, in another pathway, to: isopentenyl-diphosphate delta-isomerase (in Mevalonate pathway)

8. Isopentenyl-diphosphate delta-isomerase
IPPP -> DMAPP
Takes place in: plastid stroma
Where:
  DMAPP = prenyl diphosphate
Follows, from another pathway: diphosphomevalonate decarboxylase (in Mevalonate pathway)

9. 1-hydroxy-2-methyl-2-(E)-butenyl 4-diphosphate+NAD(P)H+H+->dimethylallyl-PP+NAD(P)++H2O
1-hydroxy-2-methyl-2-(E)-butenyl 4-diphosphate + NAD(P)H + H+ -> DMAPP + NAD(P)+ + H2O
Takes place in: plastid stroma
Enzyme or catalyst: Homologues of 4-hydroxy-3-methylbut-2-enyl diphosphate reductase (LOC_OS03G52170.1), 4-hydroxy-3-methylbut-2-enyl diphosphate reductase activity (EC 1.17.7.4)

Genes (14): Psat0s2555g0200, Psat1g186480, Psat1g186560, Psat2g169520, Psat2g183400, Psat4g029960, Psat4g058000, Psat4g082960, Psat4g204400, Psat5g027320, Psat5g182280, Psat5g278240, Psat7g185200, Psat7g185320